MapMan bin: Protein homeostasis > autophagy > phagophore expansion > ATG12-ATG5-ATG16 conjugation system > ATG12-conjugation E2 protein (ATG10)
Species: Oryza sativa Japonica Group
Database: MapMan bin assignment (MapMan store resource 541)
Identifier: 19.3.3.3.4
Parent bin: Protein homeostasis > autophagy > phagophore expansion > ATG12-ATG5-ATG16 conjugation system

Genes assigned to this bin (2):
- LOC9267420 (ubiquitin-like-conjugating enzyme ATG10)
- LOC9267916 (ubiquitin-like-conjugating enzyme ATG10)
